Adenosylcobalamin biosynthesis in Methanosarcina acetivorans C2A

Class: Cofactor biosynthesis. Proteins placed by automatic annotation (unreviewed entries).

Sub-pathway: cob(II)yrinate a,c-diamide from sirohydrochlorin (anaerobic route)
Step 10 of 10: cobyrinate a,c-diamide synthase (glutamine-hydrolyzing) (EC 6.3.5.11); Ni-sirohydrochlorin a,c-diamide synthase (EC 6.3.5.12). Genes: cbiA1 (MA_0106, Q8TUG1)
  cob(II)yrinate + 2 L-glutamine + 2 ATP + 2 H2O = cob(II)yrinate a,c diamide + 2 L-glutamate + 2 ADP + 2 phosphate + 2 H(+) [RHEA:26289]
  Ni-sirohydrochlorin + 2 L-glutamine + 2 ATP + 2 H2O = Ni-sirohydrochlorin a,c-diamide + 2 L-glutamate + 2 ADP + 2 phosphate + 2 H(+) [RHEA:52896]

Not placed at a step:
Member: threonine-phosphate decarboxylase (EC 4.1.1.81). Genes: hisC (MA_0942, Q8TS63)
  O-phospho-L-threonine + H(+) = (R)-1-aminopropan-2-yl phosphate + CO2 [RHEA:11492]
Other members. Genes: cbiH (MA_4259, Q8TI96), cbiC (MA_4258, Q8TI97), cbiM (MA_3554, Q8TK62), cbiN (MA_3553, Q8TK63), cobD (MA_0941, Q8TS64), cbiE (MA_0520, Q8TTB7)
